Inflorescence development

Organism: Picea abies
Source: Plant Reactome R-PAB-8934088; GO: inflorescence development (GO:0010229)

Inferred computationally, by protein orthology, from the curated rice pathway; names of forms and residue numbers follow that pathway's proteins.

Part of: Reproductive structure development
Child pathways:
- Long day regulated expression of florigens
- Short day regulated expression of florigens
- Transition from vegetative to reproductive shoot apical meristem

Genes (sub-pathways included) (101): MA_101463g0010, MA_10256834g0010, MA_10289256g0010, MA_10316458g0010, MA_103288g0010, MA_10332736g0010, MA_103946g0010, MA_10426008g0010, MA_10426334g0010, MA_10430939g0010, MA_10431108g0010, MA_10431892g0010, MA_10432602g0010, MA_10432817g0010, MA_10434339g0010, MA_10434397g0010, MA_10435530g0010, MA_10436016g0010, MA_10437131g0020, MA_10437152g0020, MA_108198g0010, MA_116457g0010, MA_124244g0020, MA_12669g0010, MA_126898g0010, MA_133455g0010, MA_138440g0010, MA_14148g0010, MA_141872g0010, MA_15122g0010, MA_160374g0010, MA_16120g0010, MA_162822g0010, MA_16629g0010, MA_168035g0010, MA_175522g0010, MA_177763g0010, MA_17919g0010, MA_18048g0010, MA_18585g0010, MA_18942g0010, MA_19007g0010, MA_19007g0020, MA_19387g0010, MA_19575g0010, MA_20180g0010, MA_20393g0010, MA_20467g0020, MA_206542g0010, MA_216909g0010, MA_25342g0010, MA_254338g0010, MA_276224g0010, MA_276701g0010, MA_32676g0010, MA_329767g0010, MA_333471g0010, MA_35712g0010, MA_400747g0010, MA_43075g0010, MA_44428g0010, MA_45349g0010, MA_456131g0010, MA_458668g0010, MA_477123g0010, MA_491676g0010, MA_4995528g0010, MA_502016g0010, MA_51624g0010, MA_54929g0010, MA_57186g0010, MA_57493g0010, MA_5917g0010, MA_601142g0010, MA_6042439g0010, MA_6279308g0010, MA_629987g0010, MA_6373g0010, MA_65093g0010, MA_6805g0010, MA_68722g0010, MA_69370g0010, MA_7292g0010, MA_758606g0010, MA_78010g0010, MA_7858089g0010, MA_823242g0010, MA_8378644g0010, MA_8575380g0010, MA_8636733g0010, MA_8982282g0010, MA_9051g0010, MA_9284799g0010, MA_9310518g0010, MA_94049g0010, MA_945294g0010, MA_951956g0010, MA_95674g0010, MA_96911g0010, MA_9841429g0010, MA_9866844g0010